Type III secretion system in Methylomarinovum caldicuralii IT-9

Genome GCF_033126985.1 (Gammaproteobacteria); 5 of 37 orthologous groups present.

- FlgN, Flagellar biosynthesis/type III secretory pathway chaperone FlgN (COG3418): MCIT9_RS12995 (WP_317705298.1, 134 aa)
- MltE, Lytic murein transglycosylase or regulatory protein (may contain LysM/invasin domain), includes type III secretion system proteins IagB/IpgF/YsaH (COG0741): MCIT9_RS01815 (WP_317705727.1, 252 aa), MCIT9_RS02420 (WP_317705841.1, 513 aa), MCIT9_RS08360 (WP_317704447.1, 189 aa), MCIT9_RS08465 (WP_317704467.1, 646 aa)
- SctL, Flagellar biosynthesis/Type III secretion system stator protein FliH/YscL/OrgB/HrpE, SctL family (COG1317): MCIT9_RS06325 (WP_317706559.1, 273 aa)
- SctN, Flagellar biosynthesis/Type III secretion system ATPase FliI/YscN/InvC/EscN, SctN family (COG1157): MCIT9_RS06330 (WP_317706560.1, 450 aa)
- SctQ, Flagellar biosynthesis/Type III secretion system protein FliN/YscQ/SpaO/HrcQ, SctQ family (COG1886): MCIT9_RS06025 (WP_317706702.1, 105 aa)
Not found in this genome: LcrH (COG6021), LcrQ (COG6030), SctA (COG6009), SctB (COG6010), SctD (COG6011), SctE (COG5613), SctF (COG6012), SctG (COG3126), SctI (COG6013), SctJ (COG4669), SctK (COG6014), SctO (COG6015), SctP (COG6016), SctR (COG4790), SctS (COG4794), SctT (COG4791), SctU (COG4792), SctV (COG4789), SctW (COG6017), SycN (COG6023), TyeA (COG6024), YlqH (COG2257), YopE (COG6025), YopH (COG5599), YopM (COG4886), YopP (COG6026), YopR (COG6028), YopT (COG6029), YscB (COG6020), YscE (COG6019), YscG (COG6018), YscX (COG6022)
